L-phenylalanine biosynthesis in Dissulfurirhabdus thermomarina

Class: Amino-acid biosynthesis. Proteins placed by automatic annotation (unreviewed entries).

Sub-pathway: phenylpyruvate from prephenate
Step 1 of 1: prephenate dehydratase (EC 4.2.1.51); chorismate mutase (EC 5.4.99.5). Genes: pheA (G3N55_00245, A0A6N9TLH5)
  prephenate + H(+) = 3-phenylpyruvate + CO2 + H2O [RHEA:21648]
  chorismate = prephenate [RHEA:13897]
